MapMan bin: Cell wall organisation > cutin and suberin > biosynthesis regulation > transcription factor (SHN)
Species: Citrus clementina
Database: MapMan bin assignment (PLAZA 5.0)
Identifier: 21.9.3.1
Parent bin: Cell wall organisation > cutin and suberin > biosynthesis regulation

Genes assigned to this bin (3):
- LOC18037831 (ethylene-responsive transcription factor WIN1)
- LOC18054516 (ethylene-responsive transcription factor WIN1)
- LOC18054676 (ethylene-responsive transcription factor SHINE 2)
